Organism: Oryza punctata. Proteins placed by automatic annotation (unreviewed entries).

Sub-pathway: (S)-allantoin from urate
Step 1 of 3: factor independent urate hydroxylase (EC 1.7.3.3). Genes: OPUNC01G37110 (A0A0E0JRF0)
  urate + O2 + H2O = 5-hydroxyisourate + H2O2 [RHEA:21368]

Pathway: urate degradation (purine metabolism) in Oryza punctata.
